Solute transport > carrier-mediated transport > DMT superfamily > NST-TPT group > nucleotide sugar transporter (ROCK)
Oryza brachyantha, MapMan bin assignment (PLAZA 5.0)

Identifier: 24.2.1.1.9
Parent bin: Solute transport > carrier-mediated transport > DMT superfamily > NST-TPT group

Genes assigned to this bin (1):
- LOC102709996 (UDP-N-acetylglucosamine transporter ROCK1)
